A KEGG organism pathway
Organism: Stutzerimonas degradans (Prokaryotes > Bacteria > other Gammaproteobacteria > Stutzerimonas)
Derived from the reference map by orthology, which does not show that the pathway is active here.

Reaction sequence 1 (genes listed for only part of it):
1. Tetrahydrofolate <=> 5,10-Methylenetetrahydrofolate. 5,10-Methylenetetrahydrofolate + Glycine + H2O <=> Tetrahydrofolate + L-Serine (R00945, EC 2.1.2.1). Catalysed by glycine hydroxymethyltransferase: GOM96_13755, GOM96_00100.
2. 5,10-Methylenetetrahydrofolate <=> 5,10-Methenyltetrahydrofolate. 5,10-Methylenetetrahydrofolate + NADP+ <=> 5,10-Methenyltetrahydrofolate + NADPH (R01220, EC 1.5.1.5). Catalysed by methylenetetrahydrofolate dehydrogenase (NADP+) / methenyltetrahydrofolate cyclohydrolase: folD (GOM96_03410).
3. 5,10-Methenyltetrahydrofolate <=> 10-Formyltetrahydrofolate. 5,10-Methenyltetrahydrofolate + H2O <=> 10-Formyltetrahydrofolate + H+ (R01655, EC 3.5.4.9). Catalysed by methylenetetrahydrofolate dehydrogenase (NADP+) / methenyltetrahydrofolate cyclohydrolase: folD.
4. 10-Formyltetrahydrofolate <=> Tetrahydrofolate. Reaction R00943. No gene is listed for this step.

Further reactions:
  5-Methyltetrahydrofolate <=> Tetrahydrofolate. 5-Methyltetrahydrofolate + L-Homocysteine <=> Tetrahydrofolate + L-Methionine (R00946, EC 2.1.1.13). Catalysed by 5-methyltetrahydrofolate--homocysteine methyltransferase: metH (GOM96_02295).
  Tetrahydrofolate <=> 5,10-Methylenetetrahydrofolate. [Protein]-S8-aminomethyldihydrolipoyllysine + Tetrahydrofolate <=> Dihydrolipoylprotein + 5,10-Methylenetetrahydrofolate + Ammonia (R04125, EC 2.1.2.10). Catalysed by glycine cleavage system T protein (aminomethyltransferase): gcvT (GOM96_09425), gcvT (GOM96_00090).
  5,10-Methylenetetrahydrofolate <=> Dihydrofolate. dUMP + 5,10-Methylenetetrahydrofolate <=> Dihydrofolate + dTMP (R02101, EC 2.1.1.45). Catalysed by thymidylate synthase: GOM96_08505.
  Dihydrofolate <=> Tetrahydrofolate. Tetrahydrofolate + NAD+ <=> Dihydrofolate + NADH + H+ (R00936, EC 1.5.1.3). Catalysed by dihydrofolate reductase: GOM96_09220; dihydromonapterin reductase / dihydrofolate reductase: folM (GOM96_15020).
  Dihydrofolate <=> Tetrahydrofolate. Tetrahydrofolate + NADP+ <=> Dihydrofolate + NADPH + H+ (R00939, EC 1.5.1.3). Catalysed by dihydrofolate reductase: GOM96_09220; dihydromonapterin reductase / dihydrofolate reductase: folM.
  5,10-Methylenetetrahydrofolate => 5-Methyltetrahydrofolate. 5-Methyltetrahydrofolate + NAD+ <=> 5,10-Methylenetetrahydrofolate + NADH + H+ (R07168, EC 1.5.1.54). Catalysed by methylenetetrahydrofolate reductase (NADH): metF (GOM96_12030).
  5,10-Methenyltetrahydrofolate => Folinic acid. Folinic acid <=> 5,10-Methenyltetrahydrofolate + H2O (R02300, EC 2.1.2.10). Catalysed by glycine cleavage system T protein (aminomethyltransferase): gcvT.
  Folinic acid => 5,10-Methenyltetrahydrofolate. ATP + Folinic acid + H+ <=> ADP + Orthophosphate + 5,10-Methenyltetrahydrofolate (R02301, EC 6.3.3.2). Catalysed by 5-formyltetrahydrofolate cyclo-ligase: GOM96_09475.
  5,10-Methenyltetrahydrofolate => Tetrahydrofolate. 5'-Phosphoribosylglycinamide + 5,10-Methenyltetrahydrofolate + H2O <=> 5'-Phosphoribosyl-N-formylglycinamide + Tetrahydrofolate (R04326, EC 2.1.2.2). Catalysed by phosphoribosylglycinamide formyltransferase 1: purN (GOM96_16105).
  10-Formyltetrahydrofolate => Tetrahydrofolate. 10-Formyltetrahydrofolate + H2O <=> Formate + Tetrahydrofolate (R00944, EC 3.5.1.10). Catalysed by formyltetrahydrofolate deformylase: purU (GOM96_15145).
  10-Formyltetrahydrofolate => Tetrahydrofolate. L-Methionyl-tRNA + 10-Formyltetrahydrofolate <=> Tetrahydrofolate + N-Formylmethionyl-tRNA (R03940, EC 2.1.2.9). Catalysed by methionyl-tRNA formyltransferase: GOM96_10545.
  10-Formyltetrahydrofolate <=> Tetrahydrofolate. 10-Formyltetrahydrofolate + 5'-Phosphoribosylglycinamide <=> Tetrahydrofolate + 5'-Phosphoribosyl-N-formylglycinamide (R04325, EC 2.1.2.2). Catalysed by phosphoribosylglycinamide formyltransferase 1: purN.
  10-Formyltetrahydrofolate <=> Tetrahydrofolate. 10-Formyltetrahydrofolate + 1-(5'-Phosphoribosyl)-5-amino-4-imidazolecarboxamide <=> Tetrahydrofolate + 1-(5'-Phosphoribosyl)-5-formamido-4-imidazolecarboxamide (R04560, EC 2.1.2.3). Catalysed by phosphoribosylaminoimidazolecarboxamide formyltransferase / IMP cyclohydrolase: purH (GOM96_06890).
  Folate => Tetrahydrofolate. Tetrahydrofolate + 2 NAD+ <=> Folate + 2 NADH + 2 H+ (R00937, EC 1.5.1.3). Catalysed by dihydrofolate reductase: GOM96_09220.
  Folate => Tetrahydrofolate. Tetrahydrofolate + 2 NADP+ <=> Folate + 2 NADPH + 2 H+ (R00940, EC 1.5.1.3). Catalysed by dihydrofolate reductase: GOM96_09220.
  Folate <=> Dihydrofolate. Dihydrofolate + NAD+ <=> Folate + NADH + H+ (R02235, EC 1.5.1.3). Catalysed by dihydrofolate reductase: GOM96_09220.
  Folate <=> Dihydrofolate. Dihydrofolate + NADP+ <=> Folate + NADPH + H+ (R02236, EC 1.5.1.3). Catalysed by dihydrofolate reductase: GOM96_09220.

The pathway described above: One carbon pool by folate - Stutzerimonas degradans
KEGG pathway sdeg00670
Class: Metabolism > Metabolism of cofactors and vitamins

Modules complete in this genome:
  Tetrahydrofolate biosynthesis, GTP => THF (M00126)
  Glycine cleavage system (M00621)
